Pathway: JAK-STAT signaling pathway - Hyaena hyaena (striped hyena)
KEGG pathway hhv04630
Organism: Hyaena hyaena (striped hyena) (Eukaryotes > Animals > Mammals > Carnivora)
Projected from a reference pathway through KEGG orthologs, so not all of it need apply to this organism.
Class: Environmental Information Processing > Signal transduction

## Interactions and regulation (reference wiring, genes placed by orthology)
- Key: -> activation, -| inhibition, => induced expression, =| repressed expression, --- binding, -+- dissociation, ..> indirect effect, -/- lost interaction, ... state change.
- IL2 group (IL2, IL4, IL7, IL9, IL15, IL21, TSLP) -> the complex of IL2RA group (IL2RA, IL2RB, IL2RG, IL4R, IL7R, IL9R, IL15RA, IL21R, CRLF2) + JAK1/JAK3
- the complex of IL2RA group + JAK1/JAK3 -> STAT1 group (STAT1, STAT3, STAT5B, STAT6, 120248432 [STAT5A]) (phosphorylation)
- STAT1 group ... STAT1 group
- STAT1 group => CISH; SOCS1 group (SOCS1, SOCS2, SOCS3, SOCS4, SOCS5, SOCS7, SOCS6); BCL2; BCL2L1; MCL1; PIM1; MYC; CCND1/CCND2/CCND3; CDKN1A; AOX1; GFAP
- CISH -| STAT1 group; STAT5B/120248432 [STAT5A]; STAT1/STAT3/STAT6; STAT3; STAT3/STAT4; STAT3/STAT5B/120248432 [STAT5A]; STAT1/STAT2; STAT1/STAT3
- STAT3 ... STAT3
- STAT3 => CISH; SOCS1 group; BCL2; BCL2L1; MCL1; PIM1; MYC; CCND1/CCND2/CCND3; CDKN1A; AOX1; GFAP
- SOCS1 group -| JAK1/JAK3; JAK2; the complex of JAK1/JAK2 + TYK2; the complex of JAK1/JAK3 + TYK2; the complex of JAK2 + TYK2; the complex of JAK1 + TYK2; JAK1/JAK2
- JAK1/JAK3 -> PTPN11/120242567 [PTPN11]; PIK3CB group (PIK3CB, PIK3CD, PIK3CA, PIK3R1, PIK3R2, 120247089 [PIK3R1_2_3]) (phosphorylation)
- PIK3CB group -> AKT3/AKT2/AKT1 (indirect effect)
- AKT3/AKT2/AKT1 -> MTOR (indirect effect)
- the complex of JAK1/JAK3 + TYK2 -> PTPN11/120242567 [PTPN11]; PIK3CB group (phosphorylation)
- the complex of JAK1/JAK2 + TYK2 -> PTPN11/120242567 [PTPN11]; PIK3CB group (phosphorylation)
- JAK2 -> PTPN11/120242567 [PTPN11]; PIK3CB group (phosphorylation)
- the complex of JAK1 + TYK2 -> PTPN11/120242567 [PTPN11]; PIK3CB group (phosphorylation)
- the complex of JAK2 + TYK2 -> PTPN11/120242567 [PTPN11]; PIK3CB group (phosphorylation)
- JAK1/JAK2 -> PTPN11/120242567 [PTPN11]; PIK3CB group (phosphorylation)
- STAT1/STAT3/STAT6 ... STAT1/STAT3/STAT6
- STAT1/STAT3/STAT6 => CISH; SOCS1 group; BCL2; BCL2L1; MCL1; PIM1; MYC; CCND1/CCND2/CCND3; CDKN1A; AOX1; GFAP
- STAT5B/120248432 [STAT5A] ... STAT5B/120248432 [STAT5A]
- STAT5B/120248432 [STAT5A] => CISH; SOCS1 group; BCL2; BCL2L1; MCL1; PIM1; MYC; CCND1/CCND2/CCND3; CDKN1A; AOX1; GFAP
- STAT1/STAT2 ... STAT1/STAT2
- STAT1/STAT2 => CISH; SOCS1 group; BCL2; BCL2L1; MCL1; PIM1; MYC; CCND1/CCND2/CCND3; CDKN1A; AOX1; GFAP
- STAT3/STAT5B/120248432 [STAT5A] ... STAT3/STAT5B/120248432 [STAT5A]
- STAT3/STAT5B/120248432 [STAT5A] => CISH; SOCS1 group; BCL2; BCL2L1; MCL1; PIM1; MYC; CCND1/CCND2/CCND3; CDKN1A; AOX1; GFAP
- STAT3/STAT4 ... STAT3/STAT4
- STAT3/STAT4 => CISH; SOCS1 group; BCL2; BCL2L1; MCL1; PIM1; MYC; CCND1/CCND2/CCND3; CDKN1A; AOX1; GFAP
- STAT1/STAT3 ... STAT1/STAT3
- STAT1/STAT3 => CISH; SOCS1 group; BCL2; BCL2L1; MCL1; PIM1; MYC; CCND1/CCND2/CCND3; CDKN1A; AOX1; GFAP
- STAT1/STAT3 ... STAT1/STAT3
- STAT1/STAT3 => CISH; SOCS1 group; BCL2; BCL2L1; MCL1; PIM1; MYC; CCND1/CCND2/CCND3; CDKN1A; AOX1; GFAP
- PTPN2 -| JAK1/JAK3; JAK2; the complex of JAK1/JAK2 + TYK2; the complex of JAK1/JAK3 + TYK2; the complex of JAK2 + TYK2; the complex of JAK1 + TYK2; JAK1/JAK2 (dephosphorylation)
- PTPN6 -| JAK1/JAK3; JAK2; the complex of JAK1/JAK2 + TYK2; the complex of JAK1/JAK3 + TYK2; the complex of JAK2 + TYK2; the complex of JAK1 + TYK2; JAK1/JAK2 (dephosphorylation)
- STAM2/STAM -> JAK1/JAK3; JAK2; the complex of JAK1/JAK2 + TYK2; the complex of JAK1/JAK3 + TYK2; the complex of JAK2 + TYK2; the complex of JAK1 + TYK2; JAK1/JAK2
- IL5/CSF2 -> the complex of JAK2 + IL3RA group (IL3RA, IL5RA, CSF2RB, 120240549 [CSF2RA], 120240562 [CSF2RA])
- the complex of JAK2 + IL3RA group -> STAT5B/120248432 [STAT5A] (phosphorylation)
- IL6 group (IL6, IL11, IL13, IL27, IL31, OSM, LIF, CNTF, CTF1, CLCF1, 120242289 [CTF2]) -> the complex of JAK1/JAK2 + IL4R group (IL4R, IL6R, IL6ST, IL11RA, IL13RA1, IL13RA2, IL27RA, IL31RA, OSMR, LIFR, CNTFR) + TYK2
- the complex of JAK1/JAK2 + IL4R group + TYK2 -> STAT1/STAT3/STAT6 (phosphorylation)
- IL10 group (IL10, IL19, IL22, IL26, 120245601 [IL20]) -> the complex of IL10RA group (IL10RA, IL10RB, IL20RA, IL20RB, IL22RA1, IL22RA2) + JAK1/JAK3 + TYK2
- the complex of IL10RA group + JAK1/JAK3 + TYK2 -> STAT3 (phosphorylation)
- PTPN2 -| STAT1 group; STAT5B/120248432 [STAT5A]; STAT1/STAT3/STAT6; STAT3; STAT3/STAT4; STAT3/STAT5B/120248432 [STAT5A]; STAT1/STAT2; STAT1/STAT3 (dephosphorylation)
- PIAS1 group (PIAS1, PIAS2, PIAS3, PIAS4) -| STAT1 group; STAT5B/120248432 [STAT5A]; STAT1/STAT3/STAT6; STAT3; STAT3/STAT4; STAT3/STAT5B/120248432 [STAT5A]; STAT1/STAT2; STAT1/STAT3
- IL12A/IL12B/IL23A -> the complex of JAK2 + IL12RB1/IL12RB2/IL23R + TYK2
- the complex of JAK2 + IL12RB1/IL12RB2/IL23R + TYK2 -> STAT3/STAT4 (phosphorylation)
- EPO group (EPO, PRL, THPO, CSF3, LEP, 120234210 [GH]) -> the complex of JAK2 + EPOR group (EPOR, GHR, PRLR, MPL, CSF3R, LEPR)
- the complex of JAK2 + EPOR group -> STAT3/STAT5B/120248432 [STAT5A] (phosphorylation)
- IFNB1 group (IFNB1, IFNE, IFNK, IFNL1, 120223241 [IFNA], 120223242 [IFNA], 120239878 [IFNA], 120230438 [IFNL1], 120242850 [IFNL2_3], 120239880 [IFNW]) -> the complex of JAK1 + IFNAR1 group (IFNAR1, IFNAR2, IFNLR1, IL10RB) + TYK2
- the complex of JAK1 + IFNAR1 group + TYK2 -> STAT1/STAT2 (phosphorylation)
- EP300/CREBBP -> STAT1 group; STAT5B/120248432 [STAT5A]; STAT1/STAT3/STAT6; STAT3; STAT3/STAT4; STAT3/STAT5B/120248432 [STAT5A]; STAT1/STAT2; STAT1/STAT3
- FHL1 ubiquitinates STAT1 group, STAT5B/120248432 [STAT5A], STAT1/STAT3/STAT6, STAT3, STAT3/STAT4, STAT3/STAT5B/120248432 [STAT5A], STAT1/STAT2 and STAT1/STAT3
- IFNG -> the complex of JAK1/JAK2 + IFNGR1/IFNGR2
- the complex of JAK1/JAK2 + IFNGR1/IFNGR2 -> STAT1/STAT3 (phosphorylation)
- EGF/PDGFA/PDGFB -> the complex of JAK1/JAK2 + EGFR/PDGFRA/PDGFRB
- the complex of JAK1/JAK2 + EGFR/PDGFRA/PDGFRB -> STAT1/STAT3 (phosphorylation)
- IRF9 --- STAT1/STAT2
- the complex of GRB2 + PTPN11/120242567 [PTPN11] -> SOS2/SOS1
- SOS2/SOS1 -> HRAS
- HRAS -> RAF1

## Genes
- AOX1 (120220681): aldehyde oxidase [K00157; EC 1.2.3.1]
- PIK3CB (120220979): phosphatidylinositol 4,5-bisphosphate 3-kinase catalytic subunit beta isoform [K00922; EC 2.7.1.153]
- PIK3CD (120233608): phosphatidylinositol 4,5-bisphosphate 3-kinase catalytic subunit delta isoform isoform X1 [K00922; EC 2.7.1.153]
- PIK3CA (120246696): phosphatidylinositol 4,5-bisphosphate 3-kinase catalytic subunit alpha isoform [K00922; EC 2.7.1.153]
- BCL2 (120245032): apoptosis regulator Bcl-2 [K02161]
- MCL1 (120241269): induced myeloid leukemia cell differentiation protein Mcl-1 [K02539]
- PIK3R1 (120219997): phosphatidylinositol 3-kinase regulatory subunit alpha isoform X1 [K02649]
- PIK3R2 (120239233): phosphatidylinositol 3-kinase regulatory subunit beta [K02649]
- 120247089: phosphoinositide-3-kinase regulatory subunit alpha/beta/delta [K02649]
- HRAS (120223392): GTPase HRas isoform X1 [K02833]
- SOS2 (120220282): son of sevenless homolog 2 isoform X1 [K03099]
- SOS1 (120244628): son of sevenless homolog 1 isoform X1 [K03099]
- EGF (120236138): pro-epidermal growth factor isoform X1 [K04357]
- PDGFA (120227991): platelet-derived growth factor subunit A isoform X1 [K04359]
- EGFR (120238884): epidermal growth factor receptor isoform X1 [K04361; EC 2.7.10.1]
- PDGFRA (120222584): platelet-derived growth factor receptor alpha [K04363; EC 2.7.10.1]
- GRB2 (120228194): growth factor receptor-bound protein 2 [K04364]
- RAF1 (120231327): RAF proto-oncogene serine/threonine-protein kinase isoform X1 [K04366; EC 2.7.11.1]
- MYC (120240874): myc proto-oncogene protein [K04377]
- JAK2 (120230974): tyrosine-protein kinase JAK2 isoform X1 [K04447; EC 2.7.10.2]
- AKT3 (120235277): RAC-gamma serine/threonine-protein kinase [K04456; EC 2.7.11.1]
- AKT2 (120244696): RAC-beta serine/threonine-protein kinase [K04456; EC 2.7.11.1]
- AKT1 (120247774): RAC-alpha serine/threonine-protein kinase [K04456; EC 2.7.11.1]
- EP300 (120235007): histone acetyltransferase p300 [K04498; EC 2.3.1.48]
- CREBBP (120236454): E1A/CREB-binding protein [K04498; EC 2.3.1.48]
- CCND1 (120233874): G1/S-specific cyclin-D1 [K04503]
- BCL2L1 (120235381): bcl-2-like protein 1 [K04570]
- IFNG (120240808): interferon gamma [K04687]
- STAT3 (120248434): signal transducer and activator of transcription 3 isoform X1 [K04692]
- IRF9 (120247003): interferon regulatory factor 9 isoform X1 [K04693]
- SOCS1 (120232701): suppressor of cytokine signaling 1 [K04694]
- SOCS2 (120234661): suppressor of cytokine signaling 2 [K04695]
- SOCS3 (120228297): suppressor of cytokine signaling 3 [K04696]
- SOCS4 (120237265): suppressor of cytokine signaling 4 [K04697]
- SOCS5 (120241021): suppressor of cytokine signaling 5 [K04698]
- SOCS7 (120229037): suppressor of cytokine signaling 7 isoform X1 [K04699]
- SOCS6 (120245080): suppressor of cytokine signaling 6 [K04699]
- CISH (120229183): cytokine-inducible SH2-containing protein [K04701]
- PIM1 (120233841): serine/threonine-protein kinase pim-1 [K04702; EC 2.7.11.1]
- STAM2 (120221823): signal transducing adapter molecule 2 isoform X1 [K04705]
- STAM (120240977): signal transducing adapter molecule 1 [K04705]
- PIAS1 (120221776): E3 SUMO-protein ligase PIAS1 isoform X1 [K04706; EC 2.3.2.-]
- IL3RA (120240554): interleukin-3 receptor subunit alpha isoform X1 [K04737]
- CSF2RB (120241180): cytokine receptor common subunit beta [K04738]
- IL6R (120221504): interleukin-6 receptor subunit alpha [K05055]
- IL11RA (120241734): interleukin-11 receptor subunit alpha isoform X1 [K05056]
- OSMR (120239789): oncostatin-M-specific receptor subunit beta [K05057]
- LIFR (120224654): leukemia inhibitory factor receptor isoform X1 [K05058]
- CNTFR (120241715): ciliary neurotrophic factor receptor subunit alpha isoform X1 [K05059]
- IL6ST (120239954): interleukin-6 receptor subunit beta isoform X1 [K05060]
- CSF3R (120244920): granulocyte colony-stimulating factor receptor isoform X1 [K05061]
- LEPR (120232635): leptin receptor isoform X1 [K05062]
- IL12RB1 (120239142): interleukin-12 receptor subunit beta-1 isoform X1 [K05063]
- IL12RB2 (120232628): interleukin-12 receptor subunit beta-2 isoform X1 [K05064]
- IL23R (120232597): interleukin-23 receptor [K05065]
- 120240549: granulocyte-macrophage colony-stimulating factor receptor alpha [K05066]
- 120240562: granulocyte-macrophage colony-stimulating factor receptor alpha [K05066]
- IL5RA (120237117): interleukin-5 receptor subunit alpha [K05067]
- IL2RA (120237209): interleukin-2 receptor subunit alpha [K05068]
- IL2RB (120241202): interleukin-2 receptor subunit beta isoform X1 [K05069]
- IL2RG (120246070): cytokine receptor common subunit gamma isoform X1 [K05070]
- IL4R (120249049): interleukin-4 receptor subunit alpha isoform X1 [K05071]
- IL7R (120242483): interleukin-7 receptor subunit alpha [K05072]
- IL9R (120225182): interleukin-9 receptor [K05073]
- IL15RA (120237184): interleukin-15 receptor subunit alpha isoform X1 [K05074]
- IL21R (120249043): interleukin-21 receptor [K05075]
- IL13RA1 (120239859): interleukin-13 receptor subunit alpha-1 [K05076]
- IL13RA2 (120247969): interleukin-13 receptor subunit alpha-2 isoform X1 [K05077]
- CRLF2 (120240565): cytokine receptor-like factor 2 [K05078]
- EPOR (120244462): erythropoietin receptor [K05079]
- GHR (120233060): growth hormone receptor [K05080]
- PRLR (120242456): prolactin receptor isoform X1 [K05081]
- MPL (120236063): thrombopoietin receptor [K05082]
- PDGFRB (120236611): platelet-derived growth factor receptor beta [K05089; EC 2.7.10.1]
- IFNAR1 (120229314): interferon alpha/beta receptor 1 [K05130]
- IFNAR2 (120229615): interferon alpha/beta receptor 2 [K05131]
- IFNGR1 (120239366): interferon gamma receptor 1 [K05132]
- IFNGR2 (120229426): interferon gamma receptor 2 [K05133]
- IL10RA (120229995): interleukin-10 receptor subunit alpha isoform X1 [K05134]
- IL10RB (120229665): interleukin-10 receptor subunit beta [K05135]
- IL20RA (120239355): interleukin-20 receptor subunit alpha [K05136]
- IL20RB (120224467): interleukin-20 receptor subunit beta isoform X1 [K05137]
- IL22RA1 (120230771): interleukin-22 receptor subunit alpha-1 [K05138]
- IL22RA2 (120239381): interleukin 22 receptor alpha 2 [K05139]
- IFNLR1 (120231074): interferon lambda receptor 1 [K05140]
- IL6 (120236228): interleukin-6 isoform X1 [K05405]
- IL12A (120238298): interleukin-12 subunit alpha [K05406]
- 120223241: interferon alpha-like [K05414]
- 120223242: interferon alpha-like [K05414]
- 120239878: interferon alpha-like [K05414]
- IFNB1 (120239877): interferon beta [K05415]
- IL11 (120239674): interleukin-11 [K05417]
- OSM (120227876): oncostatin-M [K05418]
- LIF (120226961): leukemia inhibitory factor [K05419]
- CNTF (120240347): ciliary neurotrophic factor [K05420]
- CLCF1 (120233915): cardiotrophin-like cytokine factor 1 [K05421]
- CTF1 (120242235): cardiotrophin-1 [K05422]
- CSF3 (120229088): granulocyte colony-stimulating factor [K05423]
- LEP (120239490): leptin [K05424]
- IL12B (120240593): interleukin-12 subunit beta [K05425]
- IL23A (120219938): interleukin-23 subunit alpha isoform X1 [K05426]
- CSF2 (120245487): granulocyte-macrophage colony-stimulating factor [K05427]
- IL5 (120245481): interleukin-5 [K05428]
- IL2 (120238026): interleukin-2 [K05429]
- IL4 (120223325): interleukin-4 [K05430]
- IL7 (120223141): interleukin-7 [K05431]
- IL9 (120238493): interleukin-9 [K05432]
- IL15 (120242440): interleukin-15 [K05433]
- IL21 (120238023): interleukin-21 [K05434]
- IL13 (120223315): LOW QUALITY PROTEIN: interleukin-13 [K05435]
- TSLP (120224723): thymic stromal lymphopoietin [K05436]
- EPO (120223657): erythropoietin isoform X1 [K05437]
- 120234210: somatotropin [K05438]
- PRL (120235246): prolactin [K05439]
- 120239880: LOW QUALITY PROTEIN: interferon omega-1-like [K05440]
- IFNK (120226956): interferon kappa [K05441]
- IFNE (120223230): interferon epsilon [K05442]
- IL10 (120245581): interleukin-10 [K05443]
- IL19 (120245600): interleukin-19 [K05444]
- IL22 (120240779): interleukin-22 [K05445]
- IL26 (120240790): interleukin-26 [K05446]
- 120230438: interferon lambda-1-like [K05447]
- IFNL1 (120244378): interferon lambda-1 [K05447]
- GFAP (120222303): glial fibrillary acidic protein isoform X1 [K05640]
- PTPN6 (120220450): tyrosine-protein phosphatase non-receptor type 6 [K05697; EC 3.1.3.48]
- CDKN1A (120233834): cyclin-dependent kinase inhibitor 1 [K06625]
- THPO (120238130): thrombopoietin isoform X1 [K06854]
- MTOR (120233604): serine/threonine-protein kinase mTOR [K07203; EC 2.7.11.1]
- PTPN11 (120236974): tyrosine-protein phosphatase non-receptor type 11 isoform X1 [K07293; EC 3.1.3.48]
- 120242567: tyrosine-protein phosphatase non-receptor type 11 [K07293; EC 3.1.3.48]
- CCND2 (120247732): G1/S-specific cyclin-D2 [K10151]
- CCND3 (120238692): G1/S-specific cyclin-D3 isoform X1 [K10152]
- JAK1 (120232606): tyrosine-protein kinase JAK1 [K11217; EC 2.7.10.2]
- JAK3 (120239234): tyrosine-protein kinase JAK3 [K11218; EC 2.7.10.2]
- TYK2 (120244482): non-receptor tyrosine-protein kinase TYK2 isoform X1 [K11219; EC 2.7.10.2]
- STAT1 (120233455): signal transducer and activator of transcription 1-alpha/beta [K11220]
- STAT2 (120219936): signal transducer and activator of transcription 2 isoform X1 [K11221]
- STAT4 (120233461): signal transducer and activator of transcription 4 isoform X1 [K11222]
- 120248432: signal transducer and activator of transcription 5A isoform X1 [K11223]
- STAT5B (120248396): signal transducer and activator of transcription 5B [K11224]
- STAT6 (120224867): signal transducer and activator of transcription 6 isoform X1 [K11225]
- FHL1 (120220147): four and a half LIM domains protein 1 isoform X1 [K14365]
- PIAS2 (120229724): E3 SUMO-protein ligase PIAS2 isoform X1 [K16063; EC 2.3.2.-]
- PIAS3 (120220718): E3 SUMO-protein ligase PIAS3 isoform X1 [K16064; EC 2.3.2.-]
- PIAS4 (120242097): E3 SUMO-protein ligase PIAS4 [K16065; EC 2.3.2.27]
- PDGFB (120233377): platelet-derived growth factor subunit B [K17386]
- PTPN2 (120220202): tyrosine-protein phosphatase non-receptor type 2 [K18026; EC 3.1.3.48]
- IL27RA (120245311): interleukin-27 receptor subunit alpha isoform X1 [K19598]
- IL27 (120242274): interleukin-27 subunit alpha [K22629]
- IL31RA (120239972): interleukin-31 receptor subunit alpha [K22630]
- IL31 (120232844): interleukin-31 [K22631]
- 120245601: interleukin-20-like [K22667]
- 120242850: interferon lambda-3-like [K22669]
- 120242289: cardiotrophin-2-like [K24382]
